Organism: Orlajensenia leifsoniae. Proteins placed by automatic annotation (unreviewed entries).

Member: glutathione gamma-glutamate hydrolase (EC 3.4.19.13); gamma-glutamyltransferase (EC 2.3.2.2). Genes: ggt (E4M00_15065, A0A4Y9QUS4)
  glutathione + H2O = L-cysteinylglycine + L-glutamate [RHEA:28807]
  an S-substituted glutathione + H2O = an S-substituted L-cysteinylglycine + L-glutamate [RHEA:59468]
  an N-terminal (5-L-glutamyl)-[peptide] + an alpha-amino acid = 5-L-glutamyl amino acid + an N-terminal L-alpha-aminoacyl-[peptide] [RHEA:23904]

Pathway: glutathione metabolism (sulfur metabolism) in Orlajensenia leifsoniae.
